KDO(2)-lipid A biosynthesis in Tepidimonas alkaliphilus

Class: Glycolipid biosynthesis. Proteins placed by automatic annotation (unreviewed entries).

Other members. Genes: acpP (Talka_02000, A0A554W566)
